A KEGG organism pathway
Organism: Roseicyclus marinus (Prokaryotes > Bacteria > Alphaproteobacteria > Roseicyclus)
Derived from the reference map by orthology, which does not show that the pathway is active here.

## Reaction sequence 1
1. Uracil <=> 5,6-Dihydrouracil. 5,6-Dihydrouracil + NAD+ <=> Uracil + NADH + H+ (R00977, EC 1.3.1.1). Catalysed by dihydropyrimidine dehydrogenase (NAD+) subunit PreT: MACH21_20580; dihydropyrimidine dehydrogenase (NAD+) subunit PreA: MACH21_20570.
2. 5,6-Dihydrouracil <=> 3-Ureidopropionate. 5,6-Dihydrouracil + H2O <=> 3-Ureidopropionate (R02269, EC 3.5.2.2). Catalysed by dihydropyrimidinase: MACH21_16750, dht (MACH21_20520).
3. 3-Ureidopropionate => beta-Alanine. 3-Ureidopropionate + H2O <=> beta-Alanine + CO2 + Ammonia (R00905, EC 3.5.1.6). Catalysed by beta-ureidopropionase / N-carbamoyl-L-amino-acid hydrolase: MACH21_00390, MACH21_20540.
4. New starting compound: Thymine <=> (R)-5,6-Dihydrothymine. (R)-5,6-Dihydrothymine + NAD+ <=> Thymine + NADH + H+ (R11026, EC 1.3.1.1). Catalysed by dihydropyrimidine dehydrogenase (NAD+) subunit PreT: MACH21_20580; dihydropyrimidine dehydrogenase (NAD+) subunit PreA: MACH21_20570.
5. (R)-5,6-Dihydrothymine <=> (R)-3-Ureidoisobutyrate. (R)-5,6-Dihydrothymine + H2O <=> (R)-3-Ureidoisobutyrate (R03055, EC 3.5.2.2). Catalysed by dihydropyrimidinase: MACH21_16750, dht.
6. (R)-3-Ureidoisobutyrate => (R)-3-Amino-2-methylpropanoate. (R)-3-Ureidoisobutyrate + H2O <=> (R)-3-Amino-2-methylpropanoate + CO2 + Ammonia (R04666, EC 3.5.1.6). Catalysed by beta-ureidopropionase / N-carbamoyl-L-amino-acid hydrolase: MACH21_00390, MACH21_20540.

## Reaction sequence 2
1. UMP <=> UDP. ATP + UMP <=> ADP + UDP (R00158, EC 2.7.4.22). Catalysed by uridylate kinase: pyrH (MACH21_13550).
2. UDP <=> UTP. ATP + UDP <=> ADP + UTP (R00156, EC 2.7.4.6). Catalysed by nucleoside-diphosphate kinase: ndk (MACH21_19020).
3. UTP => CTP. ATP + UTP + Ammonia <=> ADP + Orthophosphate + CTP (R00571, EC 6.3.4.2). Catalysed by CTP synthase: pyrG (MACH21_06700). Alternatively: ATP + UTP + L-Glutamine + H2O <=> ADP + Orthophosphate + CTP + L-Glutamate (R00573, EC 6.3.4.2). Catalysed by CTP synthase: pyrG.
4. CTP <=> CDP. ATP + CDP <=> ADP + CTP (R00570, EC 2.7.4.6). Catalysed by nucleoside-diphosphate kinase: ndk.

## Reaction sequence 3
1. L-Glutamine => Carbamoyl phosphate. 2 ATP + L-Glutamine + HCO3- + H2O <=> 2 ADP + Orthophosphate + L-Glutamate + Carbamoyl phosphate (R00575, EC 6.3.5.5). Catalysed by carbamoyl-phosphate synthase large subunit: MACH21_19490, carB (MACH21_24640); carbamoyl-phosphate synthase small subunit: carA (MACH21_07920).
2. Carbamoyl phosphate => N-Carbamoyl-L-aspartate. Carbamoyl phosphate + L-Aspartate <=> Orthophosphate + N-Carbamoyl-L-aspartate (R01397, EC 2.1.3.2). Catalysed by aspartate carbamoyltransferase catalytic subunit: pyrB (MACH21_02270).
3. N-Carbamoyl-L-aspartate <=> (S)-Dihydroorotate. (S)-Dihydroorotate + H2O <=> N-Carbamoyl-L-aspartate (R01993, EC 3.5.2.3). Catalysed by dihydroorotase: pyrC_1 (MACH21_02230), pyrC_2 (MACH21_18410).
4. (S)-Dihydroorotate <=> Orotate. (S)-Dihydroorotate + Quinone <=> Orotate + Hydroquinone (R01868, EC 1.3.5.2). Catalysed by dihydroorotate dehydrogenase: pyrD (MACH21_09820).
5. Orotate + 5-Phospho-alpha-D-ribose 1-diphosphate <=> Orotidine 5'-phosphate. Orotidine 5'-phosphate + Diphosphate <=> Orotate + 5-Phospho-alpha-D-ribose 1-diphosphate (R01870, EC 2.4.2.10). Catalysed by orotate phosphoribosyltransferase: pyrE (MACH21_18420).
6. Orotidine 5'-phosphate => UMP. Orotidine 5'-phosphate <=> UMP + CO2 (R00965, EC 4.1.1.23). Catalysed by orotidine-5'-phosphate decarboxylase: pyrF (MACH21_00560).

## Reaction sequence 4
1. UDP => dUDP. dUDP + Thioredoxin disulfide + H2O <=> Thioredoxin + UDP (R02018, EC 1.17.4.1). Catalysed by ribonucleoside-diphosphate reductase alpha chain: nrd (MACH21_13460), MACH21_23970.
2. dUDP <=> dUTP. ATP + dUDP <=> ADP + dUTP (R02331, EC 2.7.4.6). Catalysed by nucleoside-diphosphate kinase: ndk.
3. dUTP => dUMP. dUTP + H2O <=> dUMP + Diphosphate (R02100, EC 3.6.1.23). Catalysed by dUTP diphosphatase: dut (MACH21_05510).
4. dUMP => dTMP. 5,10-Methylenetetrahydrofolate + dUMP + NADPH + H+ <=> Tetrahydrofolate + dTMP + NADP+ (R06613, EC 2.1.1.148). Catalysed by thymidylate synthase (FAD): thyX (MACH21_24250).
5. dTMP => dTDP. ATP + dTMP <=> ADP + dTDP (R02094, EC 2.7.4.9). Catalysed by dTMP kinase: tmk (MACH21_08080).
6. dTDP <=> dTTP. ATP + dTDP <=> ADP + dTTP (R02093, EC 2.7.4.6). Catalysed by nucleoside-diphosphate kinase: ndk.

## Reaction sequence 5
1. ADP => dADP. dADP + Thioredoxin disulfide + H2O <=> Thioredoxin + ADP (R02017, EC 1.17.4.1). Catalysed by ribonucleoside-diphosphate reductase alpha chain: nrd, MACH21_23970.
2. dADP => dATP. ATP + dADP <=> ADP + dATP (R01137, EC 2.7.4.6). Catalysed by nucleoside-diphosphate kinase: ndk.
3. New starting compound: GDP => dGDP. dGDP + Thioredoxin disulfide + H2O <=> GDP + Thioredoxin (R02019, EC 1.17.4.1). Catalysed by ribonucleoside-diphosphate reductase alpha chain: nrd, MACH21_23970.
4. dGDP => dGTP. ATP + dGDP <=> ADP + dGTP (R01857, EC 2.7.4.6). Catalysed by nucleoside-diphosphate kinase: ndk.
5. New starting compound: CDP => dCDP. dCDP + Thioredoxin disulfide + H2O <=> Thioredoxin + CDP (R02024, EC 1.17.4.1). Catalysed by ribonucleoside-diphosphate reductase alpha chain: nrd, MACH21_23970.
6. dCDP <=> dCTP. ATP + dCDP <=> ADP + dCTP (R02326, EC 2.7.4.6). Catalysed by nucleoside-diphosphate kinase: ndk.
7. New starting compound: UDP => dUDP. Reaction R02018 (nrd, MACH21_23970), as in step 1 of reaction sequence 4.
8. dUDP <=> dUTP. Reaction R02331 (ndk), as in step 2 of reaction sequence 4.

## Further reactions
* Uracil => UMP. UMP + Diphosphate <=> Uracil + 5-Phospho-alpha-D-ribose 1-diphosphate (R00966, EC 2.4.2.9). Catalysed by uracil phosphoribosyltransferase: upp (MACH21_09640).
* UMP => Uridine. UMP + H2O <=> Uridine + Orthophosphate (R00963, EC 3.1.3.5). Catalysed by 5'/3'-nucleotidase: surE (MACH21_24350); 5'-nucleotidase / UDP-sugar diphosphatase: MACH21_09840.
* Uracil <=> Pseudouridine 5'-phosphate. Uracil + D-Ribose 5-phosphate <=> Pseudouridine 5'-phosphate + H2O (R01055, EC 4.2.1.70). Catalysed by pseudouridylate synthase: psuG (MACH21_15990).
* dUMP => dUDP. ATP + dUMP <=> ADP + dUDP (R02098, EC 2.7.4.9). Catalysed by dTMP kinase: tmk.
* dUMP => Deoxyuridine. dUMP + H2O <=> Deoxyuridine + Orthophosphate (R02102, EC 3.1.3.5, 3.1.3.89). Catalysed by 5'/3'-nucleotidase: surE; 5'-nucleotidase: MACH21_00880; 5'-nucleotidase / UDP-sugar diphosphatase: MACH21_09840.
* Deoxyuridine => dUMP. ATP + Deoxyuridine <=> ADP + dUMP (R02099, EC 2.7.1.21). Catalysed by thymidine kinase: tdk (MACH21_22610).
* Deoxyuridine <=> Uracil. Deoxyuridine + Orthophosphate <=> Uracil + 2-Deoxy-D-ribose 1-phosphate (R02484, EC 2.4.2.4). Catalysed by thymidine phosphorylase: deoA (MACH21_09600).
* dTMP => Thymidine. dTMP + H2O <=> Thymidine + Orthophosphate (R01569, EC 3.1.3.5, 3.1.3.89). Catalysed by 5'/3'-nucleotidase: surE; 5'-nucleotidase: MACH21_00880; 5'-nucleotidase / UDP-sugar diphosphatase: MACH21_09840.
* Thymidine => dTMP. ATP + Thymidine <=> ADP + dTMP (R01567, EC 2.7.1.21). Catalysed by thymidine kinase: tdk.
* Thymidine <=> Thymine + 2-Deoxy-D-ribose 1-phosphate. Thymidine + Orthophosphate <=> Thymine + 2-Deoxy-D-ribose 1-phosphate (R01570, EC 2.4.2.4). Catalysed by thymidine phosphorylase: deoA.
* dTTP => dTMP. dTTP + H2O <=> dTMP + Diphosphate (R11323, EC 3.6.1.9, 3.6.1.-). Catalysed by nucleoside triphosphate diphosphatase: MACH21_13920; nucleoside triphosphate pyrophosphatase: MACH21_10210, MACH21_32610.
* UTP => UMP. UTP + H2O <=> UMP + Diphosphate (R00662, EC 3.6.1.9, 3.6.1.-). Catalysed by nucleoside triphosphate diphosphatase: MACH21_13920; nucleoside triphosphate pyrophosphatase: MACH21_10210, MACH21_32610.
* CTP => CMP. CTP + H2O <=> CMP + Diphosphate (R00515, EC 3.6.1.9, 3.6.1.-). Catalysed by nucleoside triphosphate diphosphatase: MACH21_13920; nucleoside triphosphate pyrophosphatase: MACH21_10210, MACH21_32610.
* Cytosine => Uracil. Cytosine + H2O <=> Uracil + Ammonia (R00974, EC 3.5.4.1). Catalysed by cytosine/creatinine deaminase: MACH21_31400.
* CMP => Cytidine. CMP + H2O <=> Cytidine + Orthophosphate (R00511, EC 3.1.3.5). Catalysed by 5'/3'-nucleotidase: surE; 5'-nucleotidase / UDP-sugar diphosphatase: MACH21_09840.
* CMP <=> CDP. ATP + CMP <=> ADP + CDP (R00512, EC 2.7.4.25). Catalysed by CMP/dCMP kinase: cmk (MACH21_04020).
* dCMP => Deoxycytidine. dCMP + H2O <=> Deoxycytidine + Orthophosphate (R01664, EC 3.1.3.5, 3.1.3.89). Catalysed by 5'/3'-nucleotidase: surE; 5'-nucleotidase: MACH21_00880; 5'-nucleotidase / UDP-sugar diphosphatase: MACH21_09840.
* dCMP <=> dCDP. ATP + dCMP <=> ADP + dCDP (R01665, EC 2.7.4.25). Catalysed by CMP/dCMP kinase: cmk.
* 2'-Deoxy-5-hydroxymethylcytidine-5'-diphosphate => 2'-Deoxy-5-hydroxymethylcytidine-5'-triphosphate. 2'-Deoxy-5-hydroxymethylcytidine-5'-diphosphate + ATP <=> 2'-Deoxy-5-hydroxymethylcytidine-5'-triphosphate + ADP (R00139, EC 2.7.4.6). Catalysed by nucleoside-diphosphate kinase: ndk.
* Deoxycytidine => Deoxyuridine. Deoxycytidine + H2O <=> Deoxyuridine + Ammonia (R02485, EC 3.5.4.5). Catalysed by cytidine deaminase: cdd (MACH21_09590).
* dCTP => dUTP. dCTP + H2O <=> dUTP + Ammonia (R02325, EC 3.5.4.13). Catalysed by dCTP deaminase: dcd (MACH21_18070).
* Cytidine => Uridine. Cytidine + H2O <=> Uridine + Ammonia (R01878, EC 3.5.4.5). Catalysed by cytidine deaminase: cdd.
* 5-Methylcytosine => Thymine. 5-Methylcytosine + H2O <=> Thymine + Ammonia (R01411, EC 3.5.4.1). Catalysed by cytosine/creatinine deaminase: MACH21_31400.
* 2',3'-Cyclic UMP => 3'-UMP. 2',3'-Cyclic UMP + H2O <=> 3'-UMP (R03538, EC 3.1.4.16). Catalysed by 2',3'-cyclic-nucleotide 2'-phosphodiesterase / 3'-nucleotidase: cpdB (MACH21_30940); 2',3'-cyclic-nucleotide 2'-phosphodiesterase: MACH21_24710.
* 3'-UMP => Uridine. 3'-UMP + H2O <=> Uridine + Orthophosphate (R01877, EC 3.1.3.6). Catalysed by 2',3'-cyclic-nucleotide 2'-phosphodiesterase / 3'-nucleotidase: cpdB; 5'/3'-nucleotidase: surE.
* 2',3'-Cyclic CMP => 3'-CMP. 2',3'-Cyclic CMP + H2O <=> 3'-CMP (R03929, EC 3.1.4.16). Catalysed by 2',3'-cyclic-nucleotide 2'-phosphodiesterase / 3'-nucleotidase: cpdB; 2',3'-cyclic-nucleotide 2'-phosphodiesterase: MACH21_24710.
* 3'-CMP => Cytidine. 3'-CMP + H2O <=> Cytidine + Orthophosphate (R02370, EC 3.1.3.6). Catalysed by 2',3'-cyclic-nucleotide 2'-phosphodiesterase / 3'-nucleotidase: cpdB; 5'/3'-nucleotidase: surE.

## Compounds on the reference map, across all species
UDP; DNA; RNA; CMP; CTP; L-Glutamine; UTP; Urea; beta-Alanine; UMP; Uracil; CDP; 5-Phospho-alpha-D-ribose 1-diphosphate; Carbamoyl phosphate; Thymine; Thymidine; 3-Oxopropanoate; dCMP; Orotate; Uridine; (S)-Dihydroorotate; dTDP; dTMP; dUMP; Cytosine; Malonate; 5,6-Dihydrouracil; N-Carbamoyl-L-aspartate; dCTP; dTTP; dUTP; Cytidine; Deoxyuridine; 2-Deoxy-D-ribose 1-phosphate; dCDP; Barbiturate; Deoxycytidine; 3',5'-Cyclic CMP; 3-Hydroxypropanoate; Orotidine 5'-phosphate; Pseudouridine 5'-phosphate; (R)-3-Amino-2-methylpropanoate; dUDP; 3'-UMP; Carbamate; Pseudouridine; Methylmalonate; 2',3'-Cyclic CMP; 2',3'-Cyclic UMP; 5-Methylcytosine; 3-Ureidopropionate; 5-Hydroxymethyldeoxycytidylate; 5-Methylbarbiturate; 3'-CMP; P1,P4-Bis(5'-uridyl) tetraphosphate; 2'-Deoxy-5-hydroxymethylcytidine-5'-diphosphate; 2'-Deoxy-5-hydroxymethylcytidine-5'-triphosphate; 3-Oxo-3-ureidopropanoate; (Z)-3-Ureidoacrylate peracid; (Z)-3-Peroxyaminoacrylate; Aminoacrylate; Ureidoacrylate; 3-Oxo-3-ureidoisobutyrate; (R)-5,6-Dihydrothymine; (R)-3-Ureidoisobutyrate; 3',5'-Cyclic UMP

This pathway is Pyrimidine metabolism - Roseicyclus marinus.
KEGG pathway rmai00240
Class: Metabolism > Nucleotide metabolism

## Modules complete in this genome
* Pyrimidine degradation, uracil => beta-alanine, thymine => 3-aminoisobutanoate (M00046)
* Pyrimidine ribonucleotide biosynthesis, UMP => UDP/UTP,CDP/CTP (M00052)

## Related pathways
* Pentose phosphate pathway; Arginine biosynthesis; Alanine, aspartate and glutamate metabolism; Valine, leucine and isoleucine degradation; beta-Alanine metabolism
